Target: A6KKA6
Organism: Rattus norvegicus (translated from human by orthology)
Evidence: text mining, prediction, high-throughput screens or automatic expansion of pathway diagrams; not curated as such by hand
Identifier: A6KKA6

Text-mined or predicted regulation:
1. A6JJR8 acts on A6KKA6 [NetworKIN; PMID 17570479]
2. Egf acts on A6KKA6 [BEL-Large-Corpus; PMID 17081983]
3. Transcription factors without a cited paper, each regulates transcription of A6KKA6: A0A8I5ZMQ8, A6IHU9, E2f4, Egr1, Fos, Gata2, Gata3, Hnf4a, Tal1, Tfap2c [PAZAR, DoRothEA confidence D]; A6IQQ6, A6JIQ4, A6JL60, Irf2, Klf5, Mxi1, Nfyb, Nrf1, Smad1, Sp4, Stat5b, Tbp, Terf1, Terf2, Znf750 [ReMap, DoRothEA confidence D]; Ep300 [ENCODE-distal]; Ets1 [PAZAR, ReMap, DoRothEA confidence B]